Molybdopterin biosynthesis in Chloroherpeton thalassium ATCC 35110

Genome GCF_000020525.1 (Chlorobiota); 11 of 12 orthologous groups present.

- ModA, ABC-type molybdate transport system, periplasmic component (COG0725): CTHA_RS07470 (WP_157452555.1, 251 aa), CTHA_RS10540 (WP_012500549.1, 261 aa)
- ModB, ABC-type molybdate transport system, permease component (COG4149): CTHA_RS07465 (WP_012499975.1, 228 aa), CTHA_RS10535 (WP_012500548.1, 228 aa)
- MoaA, GTP 3',8-cyclase MoaA (COG2896; EC 4.1.99.22): CTHA_RS04565 (WP_041468270.1, 332 aa)
- MoaC, Molybdenum cofactor biosynthesis enzyme MoaC (COG0315; EC 4.6.1.17): CTHA_RS04505 (WP_012499415.1, 318 aa)
- MoaE, Molybdopterin synthase catalytic subunit MoaE (COG0314; EC 2.8.1.12): CTHA_RS07080 (WP_012499902.1, 128 aa)
- MoaD, Molybdopterin synthase sulfur carrier subunit MoaD (COG1977; EC 2.8.1.12): CTHA_RS03700 (WP_012499269.1, 487 aa), CTHA_RS07075 (WP_012499901.1, 84 aa)
- MobA, Molybdopterin-guanine dinucleotide biosynthesis protein A (COG0746; EC 2.7.7.77): CTHA_RS06375 (WP_012499765.1, 183 aa)
- MobB, Molybdopterin-guanine dinucleotide biosynthesis adapter protein (COG1763): CTHA_RS06380 (WP_012499766.1, 162 aa)
- ThiF, Molybdopterin biosynthesis adenylyltransferase (COG0476; EC 2.7.7.80): CTHA_RS03700 (WP_012499269.1, 487 aa)
- MoeA, Molybdopterin Mo-transferase (COG0303; EC 2.10.1.1): CTHA_RS04510 (WP_012499416.1, 406 aa)
- MoaB, Molybdopterin adenylyltransferase MoaB/MogA (COG0521; EC 2.7.7.75): CTHA_RS02965 (WP_012499134.1, 206 aa), CTHA_RS04505 (WP_012499415.1, 318 aa)
Not found in this genome: ModC (COG4148)
